choline degradation II in Paragemmobacter aquarius
Subsystem of Gemmobacter-aquarius (paromita98/RECONSTRUCTION-OF-GENOME-SCALE-METABOLIC-MODEL), a genome-scale metabolic model of Paragemmobacter aquarius. It holds 4 reactions and 4 genes.

reaction | equation | compartment | EC | gene rule | PMID
Choline:oxygen 1-oxidoreductase | O2 + 2 Choline → 2 H2O + 2 Betaine aldehyde | cytosol | 1.1.3.17 | NZ_CP028918_1_2452290_2450629 or NZ_CP028918_1_3247866_3246265 or NZ_CP028919_1_248335_246758 or NZ_CP028919_1_249897_248362 | -
betaine aldehyde:oxygen oxidoreductase | H2O + O2 + Betaine aldehyde → H+ + H2O2 + BET | cytosol | 1.1.3.17 | NZ_CP028918_1_2452290_2450629 or NZ_CP028918_1_3247866_3246265 or NZ_CP028919_1_248335_246758 or NZ_CP028919_1_249897_248362 | -
Choline:oxygen 1-oxidoreductase | O2 + Choline → H2O2 + Betaine aldehyde | cytosol | 1.1.3.17 | NZ_CP028918_1_2452290_2450629 or NZ_CP028918_1_3247866_3246265 or NZ_CP028919_1_248335_246758 or NZ_CP028919_1_249897_248362 | -
choline oxidase | H2O + 2 O2 + Choline → H+ + 2 H2O2 + BET | cytosol | 1.1.3.17 | NZ_CP028918_1_2452290_2450629 or NZ_CP028918_1_3247866_3246265 or NZ_CP028919_1_248335_246758 or NZ_CP028919_1_249897_248362 | -

Genes: NZ_CP028918_1_2452290_2450629, NZ_CP028918_1_3247866_3246265, NZ_CP028919_1_248335_246758, NZ_CP028919_1_249897_248362